Organism: Acer truncatum
Source: MapMan bin assignment (PLAZA 5.0)

Genes assigned to this bin (1):
- Atru.chr10.380

MapMan bin: Protein modification > phosphorylation > TKL protein kinase superfamily > protein kinase (C-Lectin)
Identifier: 18.4.1.27
Parent bin: Protein modification > phosphorylation > TKL protein kinase superfamily
